(S)-allantoin degradation in Hypsizygus marmoreus

Class: Nitrogen metabolism. Proteins placed by automatic annotation (unreviewed entries).

Sub-pathway: allantoate from (S)-allantoin
Step 1 of 1: allantoinase (EC 3.5.2.5). Genes: DAL1 (Hypma_007907, A0A369JTH7)
  (S)-allantoin + H2O = allantoate + H(+) [RHEA:17029]
